Organism: Hymenobacter taeanensis. Proteins placed by automatic annotation (unreviewed entries).

Other members. Genes: lspA (HMJ29_07570, A0A6M6BIC4)

Pathway: lipoprotein biosynthesis (signal peptide cleavage) (protein modification) in Hymenobacter taeanensis.
